# DNA damage response > homologous recombination repair (HR) > exonuclease (EXO1)

Organism: Lotus japonicus
Source: MapMan bin assignment (PLAZA 5.0)

Genes assigned to this bin (2):
- Lj2g0015801
- Lj4g0026804

Identifier: 14.3.4
Parent bin: DNA damage response > homologous recombination repair (HR)
